CDP-diacylglycerol biosynthesis in Streptococcus chosunensis

Class: Phospholipid metabolism. Proteins placed by automatic annotation (unreviewed entries).

Sub-pathway: CDP-diacylglycerol from sn-glycerol 3-phosphate
Step 3 of 3: phosphatidate cytidylyltransferase (EC 2.7.7.41). Genes: D7D54_07095 (A0A3B0BH78)
  a 1,2-diacyl-sn-glycero-3-phosphate + CTP + H(+) = a CDP-1,2-diacyl-sn-glycerol + diphosphate [RHEA:16229]
